# Lysine biosynthesis - Formicincola oecophyllae
KEGG pathway swf00300
Organism: Formicincola oecophyllae (Prokaryotes > Bacteria > Alphaproteobacteria > Formicincola)
Derived from the reference map by orthology, which does not show that the pathway is active here.
Class: Metabolism > Amino acid metabolism

[Lysine biosynthesis, succinyl-DAP pathway, aspartate => lysine (module M00016, complete in this genome)]
1. L-Aspartate => 4-Phospho-L-aspartate. ATP + L-Aspartate <=> ADP + 4-Phospho-L-aspartate (R00480, EC 2.7.2.4). Catalysed by aspartate kinase: E3E12_00585.
2. 4-Phospho-L-aspartate => L-Aspartate 4-semialdehyde. L-Aspartate 4-semialdehyde + Orthophosphate + NADP+ <=> 4-Phospho-L-aspartate + NADPH + H+ (R02291, EC 1.2.1.11). Catalysed by aspartate-semialdehyde dehydrogenase: E3E12_02875.
3. L-Aspartate 4-semialdehyde => (2S,4S)-4-Hydroxy-2,3,4,5-tetrahydrodipicolinate. L-Aspartate 4-semialdehyde + Pyruvate <=> (2S,4S)-4-Hydroxy-2,3,4,5-tetrahydrodipicolinate + H2O (R10147, EC 4.3.3.7). Catalysed by 4-hydroxy-tetrahydrodipicolinate synthase: E3E12_05720, E3E12_06995.
4. (2S,4S)-4-Hydroxy-2,3,4,5-tetrahydrodipicolinate => 2,3,4,5-Tetrahydrodipicolinate. 2,3,4,5-Tetrahydrodipicolinate + NAD+ + H2O <=> (2S,4S)-4-Hydroxy-2,3,4,5-tetrahydrodipicolinate + NADH + H+ (R04198, EC 1.17.1.8). Catalysed by 4-hydroxy-tetrahydrodipicolinate reductase: E3E12_02830. Alternatively: 2,3,4,5-Tetrahydrodipicolinate + NADP+ + H2O <=> (2S,4S)-4-Hydroxy-2,3,4,5-tetrahydrodipicolinate + NADPH + H+ (R04199, EC 1.17.1.8). Catalysed by 4-hydroxy-tetrahydrodipicolinate reductase: E3E12_02830.
5. 2,3,4,5-Tetrahydrodipicolinate => N-Succinyl-2-L-amino-6-oxoheptanedioate. Succinyl-CoA + 2,3,4,5-Tetrahydrodipicolinate + H2O <=> CoA + N-Succinyl-2-L-amino-6-oxoheptanedioate (R04365, EC 2.3.1.117). Catalysed by 2,3,4,5-tetrahydropyridine-2,6-dicarboxylate N-succinyltransferase: dapD (E3E12_06530).
6. N-Succinyl-2-L-amino-6-oxoheptanedioate <=> N-Succinyl-LL-2,6-diaminoheptanedioate. N-Succinyl-LL-2,6-diaminoheptanedioate + 2-Oxoglutarate <=> N-Succinyl-2-L-amino-6-oxoheptanedioate + L-Glutamate (R04475, EC 2.6.1.17). Catalysed by acetylornithine/N-succinyldiaminopimelate aminotransferase: E3E12_03555.
7. N-Succinyl-LL-2,6-diaminoheptanedioate => LL-2,6-Diaminoheptanedioate. N-Succinyl-LL-2,6-diaminoheptanedioate + H2O <=> Succinate + LL-2,6-Diaminoheptanedioate (R02734, EC 3.5.1.18). Catalysed by succinyl-diaminopimelate desuccinylase: dapE (E3E12_06535).
8. LL-2,6-Diaminoheptanedioate <=> meso-2,6-Diaminoheptanedioate (R02735, EC 5.1.1.7). Catalysed by diaminopimelate epimerase: E3E12_04825.
9. meso-2,6-Diaminoheptanedioate => L-Lysine. meso-2,6-Diaminoheptanedioate <=> L-Lysine + CO2 (R00451, EC 4.1.1.20). Catalysed by diaminopimelate decarboxylase: lysA (E3E12_06855).

[Further reactions]
- meso-2,6-Diaminoheptanedioate => UDP-N-acetylmuramoyl-L-alanyl-gamma-D-glutamyl-meso-2,6-diaminopimelate. ATP + UDP-N-acetylmuramoyl-L-alanyl-D-glutamate + meso-2,6-Diaminoheptanedioate <=> ADP + Orthophosphate + UDP-N-acetylmuramoyl-L-alanyl-gamma-D-glutamyl-meso-2,6-diaminopimelate (R02788, EC 6.3.2.13). Catalysed by UDP-N-acetylmuramoyl-L-alanyl-D-glutamate--2,6-diaminopimelate ligase: E3E12_00990.
- UDP-N-acetylmuramoyl-L-alanyl-gamma-D-glutamyl-meso-2,6-diaminopimelate => UDP-N-acetylmuramoyl-L-alanyl-D-glutamyl-6-carboxy-L-lysyl-D-alanyl-D-alanine. ATP + UDP-N-acetylmuramoyl-L-alanyl-gamma-D-glutamyl-meso-2,6-diaminopimelate + D-Alanyl-D-alanine <=> ADP + Orthophosphate + UDP-N-acetylmuramoyl-L-alanyl-D-glutamyl-6-carboxy-L-lysyl-D-alanyl-D-alanine (R04617, EC 6.3.2.10). Catalysed by UDP-N-acetylmuramoyl-tripeptide--D-alanyl-D-alanine ligase: E3E12_00995.
- L-Homoserine <=> L-Aspartate 4-semialdehyde. L-Homoserine + NAD+ <=> L-Aspartate 4-semialdehyde + NADH + H+ (R01773, EC 1.1.1.3). Catalysed by homoserine dehydrogenase: E3E12_03410.
- L-Homoserine <=> L-Aspartate 4-semialdehyde. L-Homoserine + NADP+ <=> L-Aspartate 4-semialdehyde + NADPH + H+ (R01775, EC 1.1.1.3). Catalysed by homoserine dehydrogenase: E3E12_03410.

[Compounds on the reference map, across all species]
Acetyl-CoA; 2-Oxoglutarate; L-Lysine; L-Aspartate; L-Homoserine; 2-Oxoadipate; L-Aspartate 4-semialdehyde; N6-(L-1,3-Dicarboxypropyl)-L-lysine; LL-2,6-Diaminoheptanedioate; meso-2,6-Diaminoheptanedioate; L-2-Aminoadipate; (R)-2-Hydroxybutane-1,2,4-tricarboxylate; 4-Phospho-L-aspartate; L-2-Amino-6-oxoheptanedioate; 2,3,4,5-Tetrahydrodipicolinate; (Z)-But-1-ene-1,2,4-tricarboxylate; L-2-Aminoadipate 6-semialdehyde; N6-Acetyl-LL-2,6-diaminoheptanedioate; N-Succinyl-LL-2,6-diaminoheptanedioate; N-Succinyl-2-L-amino-6-oxoheptanedioate; UDP-N-acetylmuramoyl-L-alanyl-gamma-D-glutamyl-meso-2,6-diaminopimelate; UDP-N-acetylmuramoyl-L-alanyl-D-glutamyl-6-carboxy-L-lysyl-D-alanyl-D-alanine; alpha-Aminoadipoyl-S-acyl enzyme; N-Acetyl-L-2-amino-6-oxopimelate; L-2-Aminoadipate adenylate; Homoisocitrate; L-Pyrrolysine; LysW-gamma-L-alpha-aminoadipate; LysW-gamma-L-alpha-aminoadipyl 6-phosphate; LysW-gamma-L-alpha-aminoadipate 6-semialdehyde; LysW-gamma-L-lysine; (2S,4S)-4-Hydroxy-2,3,4,5-tetrahydrodipicolinate; (2R,3R)-3-Methylornithine; (2R,3R)-3-Methylornithinyl-N6-lysine; (2R,3R)-3-Methylglutamyl-5-semialdehyde-N6-lysine

[Modules complete in this genome]
- Lysine biosynthesis, succinyl-DAP pathway, aspartate => lysine (M00016)

[Related pathways]
- Glycolysis / Gluconeogenesis; Citrate cycle (TCA cycle); Alanine, aspartate and glutamate metabolism; Glycine, serine and threonine metabolism; Lysine degradation; Peptidoglycan biosynthesis; Pyruvate metabolism
